AMP biosynthesis via salvage pathway in Sulfuricella denitrificans skB26

Class: Purine metabolism. Proteins placed by automatic annotation (unreviewed entries).

Sub-pathway: AMP from ADP
Step 1 of 1: adenylate kinase (EC 2.7.4.3). Genes: adk (SCD_n01890, S6AHS3)
  AMP + ATP = 2 ADP [RHEA:12973]

Sub-pathway: AMP from adenine
Step 1 of 1: adenine phosphoribosyltransferase (EC 2.4.2.7). Genes: apt (SCD_n00019, S6AHB7)
  AMP + diphosphate = 5-phospho-alpha-D-ribose 1-diphosphate + adenine [RHEA:16609]
